A KEGG organism pathway
Organism: Chroococcidiopsis thermalis (Prokaryotes > Bacteria > Cyanobacteriota > Chroococcidiopsis)
Projected from a reference pathway through KEGG orthologs, so not all of it need apply to this organism.

Reactions
- 3-Chloro-2-methyldienelactone => 3-Chloro-2-methylmaleylacetate. 3-Chloro-2-methyldienelactone + H2O <=> 3-Chloro-2-methylmaleylacetate (R09220, EC 3.1.1.45). Catalysed by carboxymethylenebutenolidase: Chro_3914, Chro_1808, Chro_5363.
- 2-Chloro-5-methyl-cis-dienelactone => 2-Chloro-5-methylmaleylacetate. 2-Chloro-5-methyl-cis-dienelactone + H2O <=> 2-Chloro-5-methylmaleylacetate (R09222, EC 3.1.1.45). Catalysed by carboxymethylenebutenolidase: Chro_3914, Chro_1808, Chro_5363.

This pathway is Toluene degradation - Chroococcidiopsis thermalis.
KEGG pathway cthe00623
Class: Metabolism > Xenobiotics biodegradation and metabolism
